Phosphatidylglycerol biosynthesis in Meridianimarinicoccus aquatilis

Class: Phospholipid metabolism. Proteins placed by automatic annotation (unreviewed entries).

Sub-pathway: phosphatidylglycerol from CDP-diacylglycerol
Step 2 of 2: phosphatidylglycerophosphatase (EC 3.1.3.27). Genes: E2L05_01250 (A0A4R6B4C0)
  a 1,2-diacyl-sn-glycero-3-phospho-(1'-sn-glycero-3'-phosphate) + H2O = a 1,2-diacyl-sn-glycero-3-phospho-(1'-sn-glycerol) + phosphate [RHEA:33751]
